S-adenosyl-L-methionine biosynthesis in Gimesia aquarii

Class: Amino-acid biosynthesis. Proteins placed by automatic annotation (unreviewed entries).

Sub-pathway: S-adenosyl-L-methionine from L-methionine
Step 1 of 1: methionine adenosyltransferase (EC 2.5.1.6). Genes: metK (V202x_29490, A0A517WWF2)
  L-methionine + ATP + H2O = S-adenosyl-L-methionine + phosphate + diphosphate [RHEA:21080]
